Phospholipid metabolism in Candidatus Mcinerneyibacterium aminivorans

Class: Lipid metabolism. Proteins placed by automatic annotation (unreviewed entries).

Member: acyl phosphate:glycerol-3-phosphate acyltransferase (EC 2.3.1.275). Genes: plsY (FXF47_06990, A0A5D0MH36)
  an acyl phosphate + sn-glycerol 3-phosphate = a 1-acyl-sn-glycero-3-phosphate + phosphate [RHEA:34075]
Member: phosphate acyltransferase (EC 2.3.1.274). Genes: plsX (FXF47_08160, A0A5D0MGC2)
  a fatty acyl-[ACP] + phosphate = an acyl phosphate + holo-[ACP] [RHEA:42292]
